ZNF808: predicted functional interactions
Reactome functional interaction network. Organism: Homo sapiens.

ZNF808 has a predicted functional interaction (classifier score) with INSM2 (0.89), SCRT1 (0.89), SNAI3 (0.89), ZBTB40 (0.89), ZBTB47 (0.89), ZBTB48 (0.89), ZFP2 (0.89), ZFP82 (0.89), ZFY (0.89), ZIM3 (0.89), ZNF100 (0.89), ZNF132 (0.89), ZNF141 (0.90), ZNF142 (0.91), ZNF154 (0.89), ZNF157 (0.89), ZNF160 (0.94), ZNF17 (0.89), ZNF18 (0.89), ZNF182 (0.89), ZNF197 (0.89), ZNF2 (0.89), ZNF213 (0.89), ZNF22 (0.93), ZNF221 (0.89), ZNF225 (0.89), ZNF229 (0.89), ZNF233 (0.89), ZNF251 (0.89), ZNF28 (0.93), ZNF300 (0.89), ZNF304 (0.89), ZNF320 (0.90), ZNF322 (0.89), ZNF324 (0.89), ZNF333 (0.89), ZNF347 (0.90), ZNF354C (0.90), ZNF382 (0.89), ZNF383 (0.89), ZNF396 (0.89), ZNF397 (0.91), ZNF416 (0.89), ZNF417 (0.88), ZNF445 (0.92), ZNF449 (0.89), ZNF454 (0.89), ZNF461 (0.89), ZNF468 (0.90), ZNF471 (0.90), ZNF48 (0.89), ZNF483 (0.89), ZNF485 (0.89), ZNF486 (0.89), ZNF490 (0.89), ZNF491 (0.89), ZNF497 (0.89), ZNF510 (0.90), ZNF514 (0.89), ZNF528 (0.90), ZNF534 (0.89), ZNF547 (0.89), ZNF548 (0.90), ZNF549 (0.89), ZNF554 (0.97), ZNF556 (0.89), ZNF561 (0.89), ZNF562 (0.89), ZNF566 (0.89), ZNF568 (0.90), ZNF57 (0.89), ZNF571 (0.89), ZNF573 (0.88), ZNF574 (0.89), ZNF575 (0.89), ZNF576 (0.89), ZNF577 (0.89), ZNF582 (0.89), ZNF583 (0.89), ZNF584 (0.89), ZNF585A (0.89), ZNF585B (0.89), ZNF596 (0.89), ZNF597 (0.89), ZNF600 (0.88), ZNF610 (0.89), ZNF611 (0.93), ZNF613 (0.90), ZNF615 (0.90), ZNF621 (0.89), ZNF626 (0.89), ZNF629 (0.89), ZNF630 (0.89), ZNF653 (0.89), ZNF658 (0.89), ZNF664 (0.89), ZNF677 (0.89), ZNF681 (0.89), ZNF682 (0.89), ZNF683 (0.89), ZNF684 (0.89), ZNF687 (0.89), ZNF689 (0.89), ZNF701 (0.93), ZNF708 (0.90), ZNF713 (0.89), ZNF726 (0.89), ZNF75A (0.89), ZNF761 (0.88), ZNF764 (0.89), ZNF765 (0.90), ZNF766 (0.90), ZNF77 (0.89), ZNF771 (0.89), ZNF773 (0.89), ZNF777 (0.89), ZNF780B (0.91), ZNF784 (0.89), ZNF791 (0.89), ZNF793 (0.89), ZNF80 (0.89), ZNF81 (0.90), ZNF816 (0.89), ZNF83 (0.91), ZNF845 (0.89), ZNF891 (0.88), ZNF90 (0.89), ZNF91 (0.90), ZNF92 (0.89), ZSCAN20 (0.89), ZSCAN25 (0.89), ZSCAN29 (0.89), ZSCAN4 (0.89), ZSCAN5A (0.89).